Cellular respiration > tricarboxylic acid cycle
Malus domestica, MapMan bin assignment (PLAZA 5.0)

Identifier: 2.3
Parent bin: Cellular respiration
Child terms with annotated genes: Cellular respiration > tricarboxylic acid cycle > citrate synthase (2); Cellular respiration > tricarboxylic acid cycle > aconitase (5); Cellular respiration > tricarboxylic acid cycle > isocitrate dehydrogenase heterodimer (6); Cellular respiration > tricarboxylic acid cycle > 2-oxoglutarate dehydrogenase complex (11); Cellular respiration > tricarboxylic acid cycle > succinyl-CoA ligase heterodimer (4); Cellular respiration > tricarboxylic acid cycle > succinate dehydrogenase complex (19); Cellular respiration > tricarboxylic acid cycle > fumarase (3); Cellular respiration > tricarboxylic acid cycle > mitochondrial NAD-dependent malate dehydrogenase (2); Cellular respiration > tricarboxylic acid cycle > mitochondrial NAD-dependent malic enzyme (4)

Cellular respiration > tricarboxylic acid cycle > citrate synthase (2):
MD00G1055300, MD02G1319300

Cellular respiration > tricarboxylic acid cycle > aconitase (5):
MD02G1123700, MD03G1199900, MD15G1237700, MD09G1108800, MD17G1096700

Cellular respiration > tricarboxylic acid cycle > isocitrate dehydrogenase heterodimer (6):
- MD12G1116100
- MD05G1133600
- MD04G1096100
- MD15G1233500
- MD02G1119700
- MD10G1138600

Cellular respiration > tricarboxylic acid cycle > 2-oxoglutarate dehydrogenase complex (11):
MD16G1145800, MD02G1281500, MD03G1198100, MD02G1281300, MD07G1192300, MD17G1098600, MD09G1110700, MD07G1192400, MD13G1147400, MD01G1122800, MD02G1281600

Cellular respiration > tricarboxylic acid cycle > succinyl-CoA ligase heterodimer (4):
- MD05G1193100
- MD06G1239800
- MD10G1179600
- MD14G1245700

Cellular respiration > tricarboxylic acid cycle > succinate dehydrogenase complex (19):
- MD04G1229600
- MD17G1159300
- MD03G1160100
- MD15G1263800
- MD15G1085100
- MD14G1185300
- MD17G1160200
- MD06G1180200
- MD17G1019700
- MD14G1145800
- MD11G1291100
- MD07G1146600
- MD02G1148900
- MD01G1077100
- MD17G1182200
- MD08G1103900
- MD11G1175100
- MD06G1128800
- MD09G1019100

Cellular respiration > tricarboxylic acid cycle > fumarase (3):
MD00G1140200, MD01G1075600, MD03G1292300

Cellular respiration > tricarboxylic acid cycle > mitochondrial NAD-dependent malate dehydrogenase (2):
MD03G1240100 MD11G1259400

Cellular respiration > tricarboxylic acid cycle > mitochondrial NAD-dependent malic enzyme (4):
- MD02G1226700
- MD01G1052400
- MD07G1129000
- MD07G1087300
